L-kynurenine degradation in Halovulum marinum

Class: Amino-acid degradation. Proteins placed by automatic annotation (unreviewed entries).

Sub-pathway: L-alanine and anthranilate from L-kynurenine
Step 1 of 1: kynureninase (EC 3.7.1.3). Genes: kynU (GE300_05925, A0A6L5YYQ1)
  L-kynurenine + H2O = anthranilate + L-alanine + H(+) [RHEA:16813]
  3-hydroxy-L-kynurenine + H2O = 3-hydroxyanthranilate + L-alanine + H(+) [RHEA:25143]
